D-alanine biosynthesis in Candidatus Enterovibrio altilux

Class: Amino-acid biosynthesis. Proteins placed by automatic annotation (unreviewed entries).

Sub-pathway: D-alanine from L-alanine
Step 1 of 1: alanine racemase (EC 5.1.1.1). Genes: BTN50_1952 (A0A291BBJ2)
  L-alanine = D-alanine [RHEA:20249]
